Galactose metabolism in Thermococcus barophilus MP

Class: Carbohydrate metabolism. Proteins placed by automatic annotation (unreviewed entries).

Other members. Genes: TERMP_00964 (F0LM93)
